Organism: Chelonia mydas. Proteins placed by automatic annotation (unreviewed entries).

Sub-pathway: phosphatidylethanolamine from CDP-diacylglycerol
Step 2 of 2: phosphatidylserine decarboxylase (EC 4.1.1.65). Genes: PISD (UY3_08711, M7BAG0)
  a 1,2-diacyl-sn-glycero-3-phospho-L-serine + H(+) = a 1,2-diacyl-sn-glycero-3-phosphoethanolamine + CO2 [RHEA:20828]

Not placed at a step:
Member: protein acetyllysine N-acetyltransferase (EC 2.3.1.286). Genes: UY3_10415 (M7B3J0)
  N(6)-decanoyl-L-lysyl-[protein] + NAD(+) + H2O = 2''-O-decanoyl-ADP-D-ribose + nicotinamide + L-lysyl-[protein] [RHEA:70631]
  N(6)-succinyl-L-lysyl-[protein] + NAD(+) + H2O = 2''-O-succinyl-ADP-D-ribose + nicotinamide + L-lysyl-[protein] [RHEA:47668]
  N(6)-glutaryl-L-lysyl-[protein] + NAD(+) + H2O = 2''-O-glutaryl-ADP-D-ribose + nicotinamide + L-lysyl-[protein] [RHEA:47664]
  N(6)-acetyl-L-lysyl-[protein] + NAD(+) + H2O = 2''-O-acetyl-ADP-D-ribose + nicotinamide + L-lysyl-[protein] [RHEA:43636]
  N(6)-propanoyl-L-lysyl-[protein] + NAD(+) + H2O = 3''-O-propanoyl-ADP-D-ribose + nicotinamide + L-lysyl-[protein] [RHEA:23500]

Pathway: phosphatidylethanolamine biosynthesis (phospholipid metabolism) in Chelonia mydas.
